A KEGG organism pathway
Organism: Methylovirgula sp. HY1 (Prokaryotes > Bacteria > Alphaproteobacteria > Methylovirgula)
Genes are placed on KEGG's reference pathway by orthology. The organism may not use every step.
Only part of this genome's gene assignments is listed here.

## Reaction sequence 1
Step 1: Phosphatidylethanolamine => Phosphatidyl-N-methylethanolamine. S-Adenosyl-L-methionine + Phosphatidylethanolamine <=> S-Adenosyl-L-homocysteine + Phosphatidyl-N-methylethanolamine (R02056, EC 2.1.1.17). Catalysed by phosphatidylethanolamine/phosphatidyl-N-methylethanolamine N-methyltransferase: rsmA_2 (MHY1_02267), rebM_2 (MHY1_03089).
Step 2: Phosphatidyl-N-methylethanolamine => Phosphatidyl-N-dimethylethanolamine. S-Adenosyl-L-methionine + Phosphatidyl-N-methylethanolamine <=> S-Adenosyl-L-homocysteine + Phosphatidyl-N-dimethylethanolamine (R03424, EC 2.1.1.71). Catalysed by phosphatidylethanolamine/phosphatidyl-N-methylethanolamine N-methyltransferase: rsmA_2, rebM_2.
Step 3: Phosphatidyl-N-dimethylethanolamine => Phosphatidylcholine. S-Adenosyl-L-methionine + Phosphatidyl-N-dimethylethanolamine <=> S-Adenosyl-L-homocysteine + Phosphatidylcholine (R01320, EC 2.1.1.71). Catalysed by phosphatidylethanolamine/phosphatidyl-N-methylethanolamine N-methyltransferase: rsmA_2, rebM_2.

## Further reactions
Phosphatidylserine => Phosphatidylethanolamine. Phosphatidylserine <=> Phosphatidylethanolamine + CO2 (R02055, EC 4.1.1.65). Catalysed by phosphatidylserine decarboxylase: psd (MHY1_01208).
Phosphatidylcholine => Choline phosphate + 1,2-Diacyl-sn-glycerol. Phosphatidylcholine + H2O <=> 1,2-Diacyl-sn-glycerol + Choline phosphate (R01312, EC 3.1.4.3). Catalysed by phospholipase C: plcN (MHY1_00804).
sn-Glycerol 3-phosphate <=> Glycerone phosphate. sn-Glycerol 3-phosphate + NAD+ <=> Glycerone phosphate + NADH + H+ (R00842, EC 1.1.1.94). Catalysed by glycerol-3-phosphate dehydrogenase (NAD(P)+): gpsA (MHY1_02778).
sn-Glycerol 3-phosphate <=> Glycerone phosphate. sn-Glycerol 3-phosphate + NADP+ <=> Glycerone phosphate + NADPH + H+ (R00844, EC 1.1.1.94). Catalysed by glycerol-3-phosphate dehydrogenase (NAD(P)+): gpsA.
Phosphatidylethanolamine => Ethanolamine phosphate + 1,2-Diacyl-sn-glycerol. Phosphatidylethanolamine + H2O <=> 1,2-Diacyl-sn-glycerol + Ethanolamine phosphate (R02052, EC 3.1.4.3). Catalysed by phospholipase C: plcN.
Ethanolamine <=> Acetaldehyde. Ethanolamine <=> Acetaldehyde + Ammonia (R00749, EC 4.3.1.7). Catalysed by ethanolamine ammonia-lyase large subunit: eutB (MHY1_01850); ethanolamine ammonia-lyase small subunit: eutC (MHY1_01852).
CDP-diacylglycerol => Phosphatidate. CDP-diacylglycerol + H2O <=> CMP + Phosphatidate (R01797, EC 3.6.1.26). Catalysed by CDP-diacylglycerol pyrophosphatase: cdh (MHY1_01912).
CDP-diacylglycerol => Phosphatidylglycerophosphate. CDP-diacylglycerol + sn-Glycerol 3-phosphate <=> CMP + Phosphatidylglycerophosphate (R01801, EC 2.7.8.5). Catalysed by CDP-diacylglycerol---glycerol-3-phosphate 3-phosphatidyltransferase: pgsA_2 (MHY1_01971).
Phosphatidylglycerol => 1,2-Diacyl-sn-glycerol + 1,2-Diacyl-sn-glycerol. Phosphatidylglycerol + H2O <=> 1,2-Diacyl-sn-glycerol + sn-Glycerol 3-phosphate (R02027, EC 3.1.4.3). Catalysed by phospholipase C: plcN.
CDP-diacylglycerol + Phosphatidylglycerol => Cardiolipin. Phosphatidylglycerol + CDP-diacylglycerol <=> Cardiolipin + CMP (R02030, EC 2.7.8.41). Catalysed by cardiolipin synthase (CMP-forming): pgsA_1 (MHY1_00592).

## Other genes on the map
pldB (MHY1_01449): lysophospholipase [K01048; EC 3.1.1.5]

This pathway is Glycerophospholipid metabolism - Methylovirgula sp. HY1.
KEGG pathway mehy00564
Class: Metabolism > Lipid metabolism

## Modules complete in this genome
Phosphatidylcholine (PC) biosynthesis, PE => PC (M00091)
Phosphatidylethanolamine (PE) biosynthesis, PA => PS => PE (M00093)
